Peptide metabolism in Campylobacter jejuni subsp jejuni 414
Subsystem of AGORA2 Campylobacter jejuni subsp jejuni 414, a genome-scale metabolic model of Campylobacter jejuni subsp jejuni 414, version 2.01. It holds 18 reactions and 3 genes.

reaction | equation | compartment | EC | gene rule | PMID
ALAASP1c: Hydrolysis of L-alanyl-L-aspartate | L-alanyl-L-aspartate + H2O <-> L-alanine + L-aspartate | cytosol | 3.4.11.23 | Campylobacter_jejuni_subsp_jejuni_414__.RAST.CDS.1763 or Campylobacter_jejuni_subsp_jejuni_414__.RAST.CDS.971 or Campylobacter_jejuni_subsp_jejuni_414__.RAST.CDS.1013 | -
ALAGLN1c: Hydrolysis of L-alanyl-L-glutamine | L-alanyl-L-glutamine + H2O <-> L-alanine + L-glutamine | cytosol | 3.4.11.23 | Campylobacter_jejuni_subsp_jejuni_414__.RAST.CDS.1763 or Campylobacter_jejuni_subsp_jejuni_414__.RAST.CDS.971 or Campylobacter_jejuni_subsp_jejuni_414__.RAST.CDS.1013 | -
ALAGLU1c: Hydrolysis of L-alanyl-L-glutamate | L-alanyl-L-glutamate + H2O <-> L-alanine + L-glutamate | cytosol | 3.4.11.23 | Campylobacter_jejuni_subsp_jejuni_414__.RAST.CDS.1763 or Campylobacter_jejuni_subsp_jejuni_414__.RAST.CDS.971 or Campylobacter_jejuni_subsp_jejuni_414__.RAST.CDS.1013 | -
ALAGLY1c: Hydrolysis of L-alanylglycine | L-alanylglycine + H2O <-> L-alanine + Glycine | cytosol | 3.4.11.23 | Campylobacter_jejuni_subsp_jejuni_414__.RAST.CDS.1763 or Campylobacter_jejuni_subsp_jejuni_414__.RAST.CDS.971 or Campylobacter_jejuni_subsp_jejuni_414__.RAST.CDS.1013 | -
ALAHIS1c: Hydrolysis of L-alanyl-L-histidine | L-alanyl-L-histidine + H2O <-> L-alanine + L-histidine | cytosol | 3.4.11.23 | Campylobacter_jejuni_subsp_jejuni_414__.RAST.CDS.1763 or Campylobacter_jejuni_subsp_jejuni_414__.RAST.CDS.971 or Campylobacter_jejuni_subsp_jejuni_414__.RAST.CDS.1013 | -
ALALEU1c: Hydrolysis of L-alanyl-L-leucine | L-alanyl-L-leucine + H2O <-> L-alanine + L-leucine | cytosol | 3.4.11.23 | Campylobacter_jejuni_subsp_jejuni_414__.RAST.CDS.1763 or Campylobacter_jejuni_subsp_jejuni_414__.RAST.CDS.971 or Campylobacter_jejuni_subsp_jejuni_414__.RAST.CDS.1013 | -
ALATHR1c: Hydrolysis of L-alanyl-L-threonine | L-alanyl-L-threonine + H2O <-> L-alanine + L-threonine | cytosol | 3.4.11.23 | Campylobacter_jejuni_subsp_jejuni_414__.RAST.CDS.1763 or Campylobacter_jejuni_subsp_jejuni_414__.RAST.CDS.971 or Campylobacter_jejuni_subsp_jejuni_414__.RAST.CDS.1013 | -
METALA1c: Hydrolysis of L-methionyl-L-alanine | H2O + L-methionyl-L-alanine <-> L-alanine + L-methionine | cytosol | 3.4.11.23 | Campylobacter_jejuni_subsp_jejuni_414__.RAST.CDS.1763 or Campylobacter_jejuni_subsp_jejuni_414__.RAST.CDS.971 or Campylobacter_jejuni_subsp_jejuni_414__.RAST.CDS.1013 | -
GLYMET1c: Hydrolysis of Glycyl-L-methionine | Glycyl-L-methionine + H2O <-> Glycine + L-methionine | cytosol | 3.4.11.23 | Campylobacter_jejuni_subsp_jejuni_414__.RAST.CDS.1763 or Campylobacter_jejuni_subsp_jejuni_414__.RAST.CDS.971 or Campylobacter_jejuni_subsp_jejuni_414__.RAST.CDS.1013 | -
GLYASN1c: Hydrolysis of Glycyl-L-asparagine | Glycyl-L-asparagine + H2O <-> L-asparagine + Glycine | cytosol | 3.4.11.23 | Campylobacter_jejuni_subsp_jejuni_414__.RAST.CDS.1763 or Campylobacter_jejuni_subsp_jejuni_414__.RAST.CDS.971 or Campylobacter_jejuni_subsp_jejuni_414__.RAST.CDS.1013 | -
GLYASP1c: Hydrolysis of Glycyl-L-aspartate | Glycyl-L-aspartate + H2O <-> L-aspartate + Glycine | cytosol | 3.4.11.23 | Campylobacter_jejuni_subsp_jejuni_414__.RAST.CDS.1763 or Campylobacter_jejuni_subsp_jejuni_414__.RAST.CDS.971 or Campylobacter_jejuni_subsp_jejuni_414__.RAST.CDS.1013 | -
GLYGLN1c: Hydrolysis of Glycyl-L-glutamine | Glycyl-L-glutamine + H2O <-> L-glutamine + Glycine | cytosol | 3.4.11.23 | Campylobacter_jejuni_subsp_jejuni_414__.RAST.CDS.1763 or Campylobacter_jejuni_subsp_jejuni_414__.RAST.CDS.971 or Campylobacter_jejuni_subsp_jejuni_414__.RAST.CDS.1013 | -
GLYGLU1c: Hydrolysis of Glycyl-L-glutamate | Glycyl-L-glutamate + H2O <-> L-glutamate + Glycine | cytosol | 3.4.11.23 | Campylobacter_jejuni_subsp_jejuni_414__.RAST.CDS.1763 or Campylobacter_jejuni_subsp_jejuni_414__.RAST.CDS.971 or Campylobacter_jejuni_subsp_jejuni_414__.RAST.CDS.1013 | -
GLYLEUHYDROc: Hydrolysis of Glycylleucine | Glycylleucine + H2O <-> Glycine + L-leucine | cytosol | 3.4.11.2 | Campylobacter_jejuni_subsp_jejuni_414__.RAST.CDS.1763 or Campylobacter_jejuni_subsp_jejuni_414__.RAST.CDS.971 or Campylobacter_jejuni_subsp_jejuni_414__.RAST.CDS.1013 | -
GLYPHEHYc: Hydrolysis of Glycylphenylalanine | Glycylphenylalanine + H2O <-> Glycine + L-phenylalanine | cytosol | 3.4.11.2 | Campylobacter_jejuni_subsp_jejuni_414__.RAST.CDS.1763 or Campylobacter_jejuni_subsp_jejuni_414__.RAST.CDS.971 or Campylobacter_jejuni_subsp_jejuni_414__.RAST.CDS.1013 | -
GLYPROPRO1c: Hydrolysis of Prolylglycine | Glycylproline + H2O <-> Glycine + L-proline | cytosol | 3.4.13.18 | Campylobacter_jejuni_subsp_jejuni_414__.RAST.CDS.1763 or Campylobacter_jejuni_subsp_jejuni_414__.RAST.CDS.971 or Campylobacter_jejuni_subsp_jejuni_414__.RAST.CDS.1013 | -
GLYTYR1c: Hydrolysis of Glycyl-L-tyrosine | Glycyl-L-tyrosine + H2O <-> Glycine + L-tyrosine | cytosol | 3.4.11.23 | Campylobacter_jejuni_subsp_jejuni_414__.RAST.CDS.1763 or Campylobacter_jejuni_subsp_jejuni_414__.RAST.CDS.971 or Campylobacter_jejuni_subsp_jejuni_414__.RAST.CDS.1013 | -
AMPTASEGC: Gly-Cys aminopeptidase | Gly-Cys + H2O -> L-cysteine + Glycine | cytosol | - | Campylobacter_jejuni_subsp_jejuni_414__.RAST.CDS.1763 or Campylobacter_jejuni_subsp_jejuni_414__.RAST.CDS.971 or Campylobacter_jejuni_subsp_jejuni_414__.RAST.CDS.1013 | -